A KEGG organism pathway
Organism: Nyctereutes procyonoides (raccoon dog) (Eukaryotes > Animals > Mammals > Carnivora)
Derived from the reference map by orthology, which does not show that the pathway is active here.

Reaction sequence 1 (genes listed for only part of it):
1) L-Methionine => S-Adenosyl-L-methionine. Orthophosphate + Diphosphate + S-Adenosyl-L-methionine <=> ATP + L-Methionine + H2O (R00177, EC 2.5.1.6). Catalysed by S-adenosylmethionine synthetase: MAT1A (129509566), MAT2B (129509897), MAT2A (129510837).
2) S-Adenosyl-L-methionine => S-Adenosylmethioninamine. S-Adenosyl-L-methionine + H+ <=> S-Adenosylmethioninamine + CO2 (R00178, EC 4.1.1.50). Catalysed by S-adenosylmethionine decarboxylase: 129518364, AMD1 (129512723).
3) S-Adenosylmethioninamine => 5'-Methylthioadenosine. S-Adenosylmethioninamine + Putrescine <=> 5'-Methylthioadenosine + Spermidine (R01920, EC 2.5.1.16). Catalysed by spermidine synthase: SRM (129514275).
4) 5'-Methylthioadenosine => 5-Methylthio-D-ribose. Reaction R01401. No gene is listed for this step.
5) 5-Methylthio-D-ribose => S-Methyl-5-thio-D-ribose 1-phosphate. Reaction R04143. No gene is listed for this step.
Alternative to steps 4-5: 5'-Methylthioadenosine => S-Methyl-5-thio-D-ribose 1-phosphate. 5'-Methylthioadenosine + Orthophosphate <=> Adenine + S-Methyl-5-thio-D-ribose 1-phosphate (R01402, EC 2.4.2.28). Catalysed by 5'-methylthioadenosine phosphorylase: MTAP (129495026); purine-nucleoside/S-methyl-5'-thioadenosine phosphorylase / adenosine deaminase: LACC1 (129516628).
6) S-Methyl-5-thio-D-ribose 1-phosphate <=> S-Methyl-5-thio-D-ribulose 1-phosphate (R04420, EC 5.3.1.23). Catalysed by methylthioribose-1-phosphate isomerase: MRI1 (129522266).
7) S-Methyl-5-thio-D-ribulose 1-phosphate => 2,3-Diketo-5-methylthiopentyl-1-phosphate. S-Methyl-5-thio-D-ribulose 1-phosphate <=> 2,3-Diketo-5-methylthiopentyl-1-phosphate + H2O (R07392, EC 4.2.1.109). Catalysed by methylthioribulose-1-phosphate dehydratase: APIP (129494141).
8) 2,3-Diketo-5-methylthiopentyl-1-phosphate => 2-Hydroxy-3-keto-5-methylthiopentenyl-1-phosphate. Reaction R07393. No gene is listed for this step.
9) 2-Hydroxy-3-keto-5-methylthiopentenyl-1-phosphate => 1,2-Dihydroxy-5-(methylthio)pent-1-en-3-one. Reaction R07394. No gene is listed for this step.
Alternative to steps 8-9: 2,3-Diketo-5-methylthiopentyl-1-phosphate => 1,2-Dihydroxy-5-(methylthio)pent-1-en-3-one. 2,3-Diketo-5-methylthiopentyl-1-phosphate + H2O <=> 1,2-Dihydroxy-5-(methylthio)pent-1-en-3-one + Orthophosphate (R07395, EC 3.1.3.77). Catalysed by enolase-phosphatase E1: ENOPH1 (129501801).
10) 1,2-Dihydroxy-5-(methylthio)pent-1-en-3-one => 4-Methylthio-2-oxobutanoic acid. 1,2-Dihydroxy-5-(methylthio)pent-1-en-3-one + Oxygen <=> 4-Methylthio-2-oxobutanoic acid + Formate (R07364, EC 1.13.11.54). Catalysed by 1,2-dihydroxy-3-keto-5-methylthiopentene dioxygenase: ADI1 (129511121).
11) 4-Methylthio-2-oxobutanoic acid => L-Methionine. 4-Methylthio-2-oxobutanoic acid + L-Glutamate <=> L-Methionine + 2-Oxoglutarate (R07396, EC 2.6.1.5). Catalysed by tyrosine aminotransferase: TAT (129496590).

Reaction sequence 2:
1) L-Methionine => S-Adenosyl-L-methionine. Reaction R00177 (MAT1A, MAT2B, MAT2A), as in step 1 of reaction sequence 1.
2) S-Adenosyl-L-methionine => S-Adenosyl-L-homocysteine. S-Adenosyl-L-methionine + DNA cytosine <=> S-Adenosyl-L-homocysteine + 5-Methylcytosine in DNA (R04858, EC 2.1.1.37). Catalysed by DNA (cytosine-5)-methyltransferase 1: 129513342, DNMT1 (129521778); DNA (cytosine-5)-methyltransferase 3: DNMT3A (129510886); DNA (cytosine-5)-methyltransferase 3B: DNMT3B (129493530).
3) S-Adenosyl-L-homocysteine => L-Homocysteine. S-Adenosyl-L-homocysteine + H2O <=> Adenosine + L-Homocysteine (R00192, EC 3.13.2.1). Catalysed by adenosylhomocysteinase: AHCY (129497493), AHCYL2 (129498177), 129499485, AHCYL1 (129519615).
4) L-Serine + L-Homocysteine => L-Cystathionine. L-Serine + L-Homocysteine <=> L-Cystathionine + H2O (R01290, EC 4.2.1.22). Catalysed by cystathionine beta-synthase: CBS (129502140).

Further reactions:
L-Cystathionine => L-Homocysteine. L-Cystathionine + H2O <=> L-Homocysteine + Ammonia + Pyruvate (R01286, EC 4.4.1.13). Catalysed by kynurenine---oxoglutarate transaminase / cysteine-S-conjugate beta-lyase / glutamine---phenylpyruvate transaminase: KYAT1 (129504148), KYAT3 (129519627).
L-Homocysteine => L-Methionine. 5-Methyltetrahydrofolate + L-Homocysteine <=> Tetrahydrofolate + L-Methionine (R00946, EC 2.1.1.13). Catalysed by 5-methyltetrahydrofolate--homocysteine methyltransferase: MTR (129499149).
L-Cystathionine <=> L-Cysteine. L-Cystathionine + H2O <=> L-Cysteine + Ammonia + 2-Oxobutanoate (R01001, EC 4.4.1.1). Catalysed by cystathionine gamma-lyase: CTH (129519590).
4-Methylthio-2-oxobutanoic acid => L-Methionine. L-Methionine + H2O + Oxygen <=> 4-Methylthio-2-oxobutanoic acid + Ammonia + Hydrogen peroxide (R00648, EC 1.4.3.2). Catalysed by L-amino-acid oxidase: IL4I1 (129500106), 129520896.
S-Adenosyl-L-methionine => S-Adenosyl-L-homocysteine. S-Adenosyl-L-methionine + Glycine <=> S-Adenosyl-L-homocysteine + Sarcosine (R00367, EC 2.1.1.20). Catalysed by glycine N-methyltransferase: GNMT (129512905).
S-Adenosylmethioninamine => 5'-Methylthioadenosine. S-Adenosylmethioninamine + Spermidine <=> 5'-Methylthioadenosine + Spermine (R02869, EC 2.5.1.22). Catalysed by spermine synthase: SMS (129518628).
1,2-Dihydroxy-5-(methylthio)pent-1-en-3-one => 3-(Methylthio)propanoate. 1,2-Dihydroxy-5-(methylthio)pent-1-en-3-one + Oxygen <=> 3-(Methylthio)propanoate + Formate + CO (R07363, EC 1.13.11.53). Catalysed by 1,2-dihydroxy-3-keto-5-methylthiopentene dioxygenase: ADI1.
L-Homocysteine => L-Methionine. Betaine + L-Homocysteine <=> N,N-Dimethylglycine + L-Methionine (R02821, EC 2.1.1.5). Catalysed by betaine-homocysteine S-methyltransferase: BHMT (129521084).
L-Homocysteine => L-Methionine. S-Methyl-L-methionine + L-Homocysteine <=> 2 L-Methionine (R11063, EC 2.1.1.10). Catalysed by homocysteine S-methyltransferase: BHMT2 (129521085).
2-Oxobutanoate <=> (S)-2-Aminobutanoate. (S)-2-Aminobutanoate + 2-Oxoglutarate <=> 2-Oxobutanoate + L-Glutamate (R10991, EC 2.6.1.42). Catalysed by branched-chain amino acid aminotransferase: BCAT2 (129500837), BCAT1 (129505677).
(S)-2-Aminobutanoate => gamma-L-Glutamyl-L-2-aminobutyrate. ATP + L-Glutamate + (S)-2-Aminobutanoate <=> ADP + Orthophosphate + gamma-L-Glutamyl-L-2-aminobutyrate (R10993, EC 6.3.2.2). Catalysed by glutamate---cysteine ligase catalytic subunit: GCLC (129512445); glutamate---cysteine ligase regulatory subunit: GCLM (129520032).
gamma-L-Glutamyl-L-2-aminobutyrate => Ophthalmate. ATP + gamma-L-Glutamyl-L-2-aminobutyrate + Glycine <=> ADP + Orthophosphate + Ophthalmate (R10994, EC 6.3.2.3). Catalysed by glutathione synthase: GSS (129521891).
2-Oxobutanoate <=> (S)-2-Aminobutanoate. L-Alanine + 2-Oxobutanoate <=> Pyruvate + (S)-2-Aminobutanoate (R10992, EC 2.6.1.44). Catalysed by alanine-glyoxylate transaminase / (R)-3-amino-2-methylpropionate-pyruvate transaminase: AGXT2 (129509877).
L-Cysteine <=> Pyruvate. L-Cysteine + H2O <=> Hydrogen sulfide + Pyruvate + Ammonia (R00782, EC 4.4.1.1, 4.4.1.13). Catalysed by kynurenine---oxoglutarate transaminase / cysteine-S-conjugate beta-lyase / glutamine---phenylpyruvate transaminase: KYAT1, KYAT3; cystathionine gamma-lyase: CTH.
L-Cysteine => 3-Sulfino-L-alanine. L-Cysteine + Oxygen <=> 3-Sulfino-L-alanine (R00893, EC 1.13.11.20). Catalysed by cysteine dioxygenase: CDO1 (129494543).
3-Sulfino-L-alanine => 3-Sulfinylpyruvate. 3-Sulfino-L-alanine + 2-Oxoglutarate <=> 3-Sulfinylpyruvate + L-Glutamate (R02619, EC 2.6.1.1). Catalysed by aspartate aminotransferase, cytoplasmic: GOT1 (129493807), GOT1L1 (129516121); aspartate aminotransferase, mitochondrial: GOT2 (129514024).
Mercaptopyruvate => 3-Mercaptolactate. 3-Mercaptolactate + NAD+ <=> Mercaptopyruvate + NADH + H+ (R03104, EC 1.1.1.27). Catalysed by L-lactate dehydrogenase: 129509271, 129495708, 129495714, 129503422, 129497391, 129504967, 129505078, 129505360, LDHB (129505617), 129506650, 129500253, 129507858, 129516171, 129516545, 129516565, 129516568.
Mercaptopyruvate => Pyruvate. Mercaptopyruvate + Thioredoxin <=> Hydrogen sulfide + Pyruvate + Thioredoxin disulfide (R03105, EC 2.8.1.2). Catalysed by thiosulfate/3-mercaptopyruvate sulfurtransferase: MPST (129511520), TST (129511521).
L-Cysteine <=> Mercaptopyruvate. L-Cysteine + 2-Oxoglutarate <=> Mercaptopyruvate + Glutamate (R00896, EC 2.6.1.1). Catalysed by aspartate aminotransferase, cytoplasmic: GOT1, GOT1L1; aspartate aminotransferase, mitochondrial: GOT2.
L-Cysteate <=> 3-Sulfopyruvate. L-Cysteate + 2-Oxoglutarate <=> 3-Sulfopyruvate + L-Glutamate (R02433, EC 2.6.1.1). Catalysed by aspartate aminotransferase, cytoplasmic: GOT1, GOT1L1; aspartate aminotransferase, mitochondrial: GOT2.
L-Cystine => Thiocysteine. L-Cystine + H2O <=> Pyruvate + Ammonia + Thiocysteine (R02408, EC 4.4.1.1, 4.4.1.13). Catalysed by kynurenine---oxoglutarate transaminase / cysteine-S-conjugate beta-lyase / glutamine---phenylpyruvate transaminase: KYAT1, KYAT3; cystathionine gamma-lyase: CTH.
L-Serine => Dehydroalanine. L-Serine <=> Dehydroalanine + H2O (R00590, EC 4.3.1.17). Catalysed by L-serine/L-threonine ammonia-lyase: SDS (129508011), SDSL (129508336).
O-Phospho-L-serine <=> 3-Phosphonooxypyruvate. O-Phospho-L-serine + 2-Oxoglutarate <=> 3-Phosphonooxypyruvate + L-Glutamate (R04173, EC 2.6.1.52). Catalysed by phosphoserine aminotransferase: PSAT1 (129500872).
3-Phosphonooxypyruvate <=> 3-Phospho-D-glycerate. 3-Phospho-D-glycerate + NAD+ <=> 3-Phosphonooxypyruvate + NADH + H+ (R01513, EC 1.1.1.95). Catalysed by D-3-phosphoglycerate dehydrogenase / 2-oxoglutarate reductase: PHGDH (129501333), 129501355, 129501385.
(2R)-3-Sulfolactate <=> 3-Sulfopyruvate. (2R)-3-Sulfolactate + NAD+ <=> 3-Sulfopyruvate + NADH + H+ (R07136, EC 1.1.1.37). Catalysed by malate dehydrogenase: MDH1 (129511390); malate dehydrogenase: 129509088, 129503388, 129498222, 129509690, 129517816, MDH2 (129520044).

Compounds on the reference map, across all species:
S-Adenosyl-L-methionine; S-Adenosyl-L-homocysteine; Pyruvate; L-Alanine; L-Aspartate; Glutathione; Sulfate; L-Serine; L-Methionine; Sulfite; L-Cysteine; 2-Oxobutanoate; L-Homocysteine; 5'-Methylthioadenosine; 3-Phospho-D-glycerate; L-Homoserine; Hydrogen sulfide; Methanethiol; L-Aspartate 4-semialdehyde; L-Cystine; L-Cysteate; 3-Sulfino-L-alanine; D-Cysteine; Mercaptopyruvate; O-Acetyl-L-serine; O-Phospho-L-serine; O-Acetyl-L-homoserine; O-Phospho-L-homoserine; O-Succinyl-L-homoserine; S-Adenosylmethioninamine; 4-Methylthio-2-oxobutanoic acid; 1-Aminocyclopropane-1-carboxylate; L-Homocystine; Thiocysteine; Dehydroalanine; L-Cystathionine; (S)-2-Aminobutanoate; L-Methionine S-oxide; 4-Phospho-L-aspartate; 5-Methylthio-D-ribose; N-Formylmethionine; 3-Phosphonooxypyruvate; S-Inosyl-L-homocysteine; S-Ribosyl-L-homocysteine; S-Methyl-5-thio-D-ribose 1-phosphate; S-Methyl-5-thio-D-ribulose 1-phosphate; Nicotianamine; Aminoacyl-L-methionine; S-Glutathionyl-L-cysteine; 3-Sulfinylpyruvate; 3-Sulfopyruvate; 3-Mercaptolactate; S-Sulfo-L-cysteine; Ethylene; 3-(Methylthio)propanoate; Sulfur dioxide; 1-Deoxy-D-xylulose 5-phosphate; HSO3-; (S)-3-Sulfolactate; (2R)-3-Sulfolactate; 1,2-Dihydroxy-5-(methylthio)pent-1-en-3-one; 2,3-Diketo-5-methylthiopentyl-1-phosphate; 2-Hydroxy-3-keto-5-methylthiopentenyl-1-phosphate; N-Acyl-L-homoserine lactone; 5'-S-Methyl-5'-thioinosine; gamma-L-Glutamyl-L-2-aminobutyrate; Ophthalmate; S-Methyl-1-thio-D-xylulose 5-phosphate

Name of this pathway: Cysteine and methionine metabolism - Nyctereutes procyonoides (raccoon dog)
KEGG pathway npo00270
Class: Metabolism > Amino acid metabolism

Cysteine and methionine are sulfur-containing amino acids. Cysteine is synthesized from serine through different pathways in different organism groups. In bacteria and plants, cysteine is converted from serine (via acetylserine) by transfer of hydrogen sulfide. In animals, methionine-derived homocysteine is used as sulfur source and its condensation product with serine (cystathionine) is converted to cysteine. Cysteine is metabolized to pyruvate in multiple routes. Methionine is an essential amino acid, which animals cannot synthesize. In bacteria and plants, methionine is synthesized from aspartate. S-Adenosylmethionine (SAM), synthesized from methionine and ATP, is a methyl group donor in many important transfer reactions including DNA methylation for regulation of gene expression. SAM may also be used to regenerate methionine in the methionine salvage pathway.

Modules complete in this genome:
Methionine degradation (M00035)
Methionine salvage pathway (M00034)
Cysteine biosynthesis, homocysteine + serine => cysteine (M00338)

Related pathways:
Glycolysis / Gluconeogenesis; Alanine, aspartate and glutamate metabolism; Glycine, serine and threonine metabolism; Valine, leucine and isoleucine biosynthesis; Taurine and hypotaurine metabolism; Glutathione metabolism; Pyruvate metabolism; Propanoate metabolism; Pantothenate and CoA biosynthesis; Terpenoid backbone biosynthesis; Sulfur metabolism
